AGORA2 Staphylococcus pasteuri BAB3: Arginine and proline metabolism
Organism: Staphylococcus pasteuri BAB3
25 reactions and 27 genes.

1. 5-deoxyadenosine nuclosidase
   5-Deoxyadenosine + H2O -> 5-deoxyribose + Adenine  (cytosol)

2. acetylornithine transaminase, EC 2.6.1.11
   N(2)-acetyl-L-ornithine + 2-Oxoglutarate <-> 2-acetamido-5-oxopentanoate + L-glutamate  (cytosol)
   Genes: Staphylococcus_pasteuri_BAB3__.RAST.CDS.1114
   MetaNetX MNXR30610

3. ornithine transacetylase, EC 2.3.1.35
   N(2)-acetyl-L-ornithine + L-glutamate <-> N-acetyl-L-glutamate(2-) + Ornithine  (cytosol)
   Genes: Staphylococcus_pasteuri_BAB3__.RAST.CDS.1117 or Staphylococcus_pasteuri_BAB3__.RAST.CDS.1116
   MetaNetX MNXR32051

4. acetylglutamate kinase, EC 2.7.2.8
   N-acetyl-L-glutamate(2-) + ATP -> N-acetyl-L-gamma-glutamyl phosphate(3-) + ADP  (cytosol)
   Genes: Staphylococcus_pasteuri_BAB3__.RAST.CDS.1115
   MetaNetX MNXR382

5. ornithine cyclodeaminase, EC 4.3.1.12
   Ornithine -> Ammonium + L-proline  (cytosol)
   Genes: Staphylococcus_pasteuri_BAB3__.RAST.CDS.186
   MetaNetX MNXR83536

6. L-ProlineNADP+ 5-oxidoreductase, EC 1.5.1.2
   NADP+ + L-proline <-> 1-Pyrroline-5-carboxylate + 2 H+ + NADPH  (cytosol)
   Genes: Staphylococcus_pasteuri_BAB3__.RAST.CDS.1090
   MetaNetX MNXR7299

7. L-ProlineNAD+ 5-Oxidoreductase, EC 1.5.1.2, 1.5.99.8
   NAD+ + L-proline -> 1-Pyrroline-5-carboxylate + 2 H+ + NADH  (cytosol)
   Genes: Staphylococcus_pasteuri_BAB3__.RAST.CDS.1090
   Rhea 14108; KEGG R01248; MetaNetX MNXR102303

8. Proline Dehydrogenase, EC 1.5.-.-, 1.5.99.8
   FAD + L-proline -> 1-Pyrroline-5-carboxylate + FADH2 + H+  (cytosol)
   Genes: Staphylococcus_pasteuri_BAB3__.RAST.CDS.1346
   KEGG R10507; MetaNetX MNXR103187

9. allophanate hydrolase, EC 3.5.1.54
   Allophanate + H2O + 3 H+ -> 2 CO2 + 2 Ammonium  (cytosol)
   Genes: (Staphylococcus_pasteuri_BAB3__.RAST.CDS.1195 or Staphylococcus_pasteuri_BAB3__.RAST.CDS.425) and (Staphylococcus_pasteuri_BAB3__.RAST.CDS.1196 or Staphylococcus_pasteuri_BAB3__.RAST.CDS.424)
   MetaNetX MNXR81667

10. amidase, EC 3.5.1.4
   4-Guanidinobutanamide + H2O -> 4-Guanidinobutanoate + Ammonium  (cytosol)
   Genes: Staphylococcus_pasteuri_BAB3__.RAST.CDS.231
   MetaNetX MNXR81677

11. amidase, EC 3.5.1.4
   H2O + 2-Phenylacetamide -> Ammonium + phenylacetate  (cytosol)
   Genes: Staphylococcus_pasteuri_BAB3__.RAST.CDS.231
   MetaNetX MNXR81678

12. amidase, EC 3.5.1.4
   Acetamide + H2O -> Acetate + Ammonium  (cytosol)
   Genes: Staphylococcus_pasteuri_BAB3__.RAST.CDS.231
   MetaNetX MNXR81680

13. amidase, EC 3.5.1.4
   Acrylamide + H2O -> acrylate + Ammonium  (cytosol)
   Genes: Staphylococcus_pasteuri_BAB3__.RAST.CDS.231
   MetaNetX MNXR81681

14. Arginine deiminase, EC 3.5.3.6
   L-arginine + H2O -> L-citrulline + Ammonium  (cytosol)
   Genes: Staphylococcus_pasteuri_BAB3__.RAST.CDS.2108
   MetaNetX MNXR81722

15. arginine decarboxylase, EC 4.1.1.19
   L-arginine + H+ -> agmatinium(2+) + CO2  (cytosol)
   Genes: Staphylococcus_pasteuri_BAB3__.RAST.CDS.60
   MetaNetX MNXR778

16. Carbamate kinase, EC 2.7.2.2
   ATP + CO2 + Ammonium <-> ADP + Carbamoyl phosphate + 2 H+  (cytosol)
   Genes: Staphylococcus_pasteuri_BAB3__.RAST.CDS.2111
   MetaNetX MNXR81878

17. L-Erythro-4-Hydroxyglutamate:2-Oxoglutarate Aminotransferase, EC 2.6.1.1
   2-Oxoglutarate + erythro-4-hydroxy-L-glutamate(1-) -> 4-hydroxy-2-oxoglutarate(2-) + L-glutamate  (cytosol)
   Genes: Staphylococcus_pasteuri_BAB3__.RAST.CDS.2376
   MetaNetX MNXR33771

18. 2-dehydro-3-deoxy-phosphogluconate aldolase, EC 4.1.2.14
   4-hydroxy-2-oxoglutarate(2-) <-> glyoxylate + Pyruvate  (cytosol)
   Genes: Staphylococcus_pasteuri_BAB3__.RAST.CDS.2256 and Staphylococcus_pasteuri_BAB3__.RAST.CDS.2256
   MetaNetX MNXR1487

19. methylthioadenosine nucleosidase, EC 3.2.2.16
   5-Methylthioadenosine + H2O -> 5-Methylthio-D-ribose + Adenine  (cytosol)
   Genes: Staphylococcus_pasteuri_BAB3__.RAST.CDS.1190 and Staphylococcus_pasteuri_BAB3__.RAST.CDS.1190
   MetaNetX MNXR3638

20. Nitric Oxide Synthase (Intermediate Forming), EC 1.14.13.39
   L-arginine + H+ + NADPH + O2 -> H2O + NADP+ + N-(omega)-Hydroxyarginine  (cytosol)
   Genes: Staphylococcus_pasteuri_BAB3__.RAST.CDS.2396
   MetaNetX MNXR102006

21. N-(omega)-Hydroxyarginine,NADPH:oxygen oxidoreductase (nitric-oxide-forming), EC 1.14.13.165
   NADPH + 2 N-(omega)-Hydroxyarginine + 2 O2 -> 2 L-citrulline + 2 H2O + H+ + NADP+ + 2 Nitric oxide  (cytosol)
   Genes: Staphylococcus_pasteuri_BAB3__.RAST.CDS.2396
   MetaNetX MNXR79457

22. Proline dehydrogenase (trans-4-Hydroxy-L-proline), EC 1.5.99.8
   trans-4-hydroxy-L-proline + FAD <-> L-1-Pyrroline-3-hydroxy-5-carboxylate + FADH2 + H+  (cytosol)
   Genes: Staphylococcus_pasteuri_BAB3__.RAST.CDS.1346
   MetaNetX MNXR85051

23. Spermidine acetyltransferase, EC 2.3.1.57
   Acetyl-CoA + Spermidine -> N(1)-acetylspermidinium(2+) + CoA + H+  (cytosol)
   Genes: Staphylococcus_pasteuri_BAB3__.RAST.CDS.59
   MetaNetX MNXR104491

24. Spermidine acetyltransferase (N8), EC 2.3.1.57, 2.6.1.29
   Acetyl-CoA + Spermidine -> CoA + H+ + N(8)-acetylspermidinium(2+)  (cytosol)
   Genes: Staphylococcus_pasteuri_BAB3__.RAST.CDS.59
   MetaNetX MNXR104492

25. urease, EC 3.5.1.5
   H2O + 2 H+ + Urea -> CO2 + 2 Ammonium  (cytosol)
   Genes: (Staphylococcus_pasteuri_BAB3__.RAST.CDS.1928 and Staphylococcus_pasteuri_BAB3__.RAST.CDS.1926 and Staphylococcus_pasteuri_BAB3__.RAST.CDS.1927) or (Staphylococcus_pasteuri_BAB3__.RAST.CDS.1925 and Staphylococcus_pasteuri_BAB3__.RAST.CDS.1922 and Staphylococcus_pasteuri_BAB3__.RAST.CDS.1923 and Staphylococcus_pasteuri_BAB3__.RAST.CDS.1924)
   MetaNetX MNXR84402

Genes: Staphylococcus_pasteuri_BAB3__.RAST.CDS.1115, Staphylococcus_pasteuri_BAB3__.RAST.CDS.1114, Staphylococcus_pasteuri_BAB3__.RAST.CDS.1195, Staphylococcus_pasteuri_BAB3__.RAST.CDS.425, Staphylococcus_pasteuri_BAB3__.RAST.CDS.1196, Staphylococcus_pasteuri_BAB3__.RAST.CDS.424, Staphylococcus_pasteuri_BAB3__.RAST.CDS.231, Staphylococcus_pasteuri_BAB3__.RAST.CDS.2108, Staphylococcus_pasteuri_BAB3__.RAST.CDS.60, Staphylococcus_pasteuri_BAB3__.RAST.CDS.2111, Staphylococcus_pasteuri_BAB3__.RAST.CDS.2256, Staphylococcus_pasteuri_BAB3__.RAST.CDS.2376, Staphylococcus_pasteuri_BAB3__.RAST.CDS.1190, Staphylococcus_pasteuri_BAB3__.RAST.CDS.2396, Staphylococcus_pasteuri_BAB3__.RAST.CDS.186, Staphylococcus_pasteuri_BAB3__.RAST.CDS.1117, Staphylococcus_pasteuri_BAB3__.RAST.CDS.1116, Staphylococcus_pasteuri_BAB3__.RAST.CDS.1090, Staphylococcus_pasteuri_BAB3__.RAST.CDS.1346, Staphylococcus_pasteuri_BAB3__.RAST.CDS.59, Staphylococcus_pasteuri_BAB3__.RAST.CDS.1928, Staphylococcus_pasteuri_BAB3__.RAST.CDS.1926, Staphylococcus_pasteuri_BAB3__.RAST.CDS.1927, Staphylococcus_pasteuri_BAB3__.RAST.CDS.1925, Staphylococcus_pasteuri_BAB3__.RAST.CDS.1922, Staphylococcus_pasteuri_BAB3__.RAST.CDS.1923, Staphylococcus_pasteuri_BAB3__.RAST.CDS.1924